# Pantoea agglomerans CB1

Carbohydrate-active enzymes of this genome, by CAZy family (locus or protein name [GenBank protein]).
Taxonomy ID: 549
Lineage: cellular organisms; Bacteria; Pseudomonadati; Pseudomonadota; Gammaproteobacteria; Enterobacterales; Erwiniaceae; Pantoea; group; Pantoea agglomerans
Glycoside Hydrolases (GH) in 52 proteins; GlycosylTransferases (GT) in 54 proteins; Carbohydrate Esterases (CE) in 3 proteins; Carbohydrate-Binding Modules (CBM) in 9 proteins

GH1
  LDO72_04145 [WEC73292.1]
  LDO72_19855 [WEC74821.1]
  LDO72_12650 [WEC71288.1]
  LDO72_22650 [WEC75046.1]
  LDO72_20415 (AscB) [WEC74919.1]
  LDO72_03825 [WEC73229.1]
GH1+GT4
  LDO72_14570 [WEC71639.1]
GH2
  LDO72_21890 [WEC74697.1]
  LDO72_15435 [WEC71807.1]
GH3
  LDO72_12350 (NagZ) [WEC71230.1]
  LDO72_13775 (BglX) [WEC71496.1]
GH8
  LDO72_19065 [WEC72460.1]
GH13
  LDO72_10770 (TreY) [WEC70953.1]
  LDO72_01815 [WEC72852.1]
  LDO72_08100 (AmyA) [WEC74006.1]
GH15
  LDO72_13815 [WEC71504.1]
  LDO72_09835 [WEC70781.1]
GH20
  LDO72_17345 [WEC72154.1]
  LDO72_13790 [WEC71499.1]
GH23
  LDO72_03595 (MltC) [WEC73186.1]
  LDO72_11850 (EmtA) [WEC71137.1]
  LDO72_23285 [WEC75172.1]
  LDO72_16725 (SltY) [WEC72044.1]
  LDO72_05105 (MltF) [WEC73460.1]
GH23+CBM50+CBM50
  LDO72_15815 (MltD) [WEC71878.1]
GH24
  LDO72_05980 [WEC73616.1]
  LDO72_15570 [WEC71832.1]
  LDO72_03975 [WEC73259.1]
GH28
  LDO72_17920 [WEC74475.1]
GH31
  LDO72_03390 [WEC73147.1]
GH32
  LDO72_22840 [WEC75081.1]
GH33
  LDO72_16225 [WEC71951.1]
GH37
  LDO72_11780 (TreA) [WEC71123.1]
  LDO72_03495 (TreF) [WEC74338.1]
GH42
  LDO72_21665 [WEC74657.1]
GH43
  LDO72_16290 [WEC71961.1]
GH53
  LDO72_21670 [WEC74658.1]
GH73
  LDO72_12480 (FlgJ) [WEC71255.1]
GH77
  LDO72_21195 (MalQ) [WEC74571.1]
  LDO72_01790 (MalQ) [WEC72847.1]
GH102
  LDO72_04270 (MltA) [WEC73313.1]
GH103
  LDO72_04545 (MltB) [WEC73368.1]
GH105
  LDO72_12380 [WEC71235.1]
GH186
  LDO72_12635 [WEC74427.1]
  LDO72_06540 [WEC73722.1]
GHnc
  LDO72_12405 (YceG) [WEC71240.1]
GT1
  LDO72_21360 [WEC74601.1]
GT2
  LDO72_12630 (MdoH) [WEC71285.1]
  LDO72_22470 (ArnC) [WEC75152.1]
  LDO72_08020 [WEC73991.1]
  LDO72_19035 (BcsA) [WEC72454.1]
  LDO72_07080 [WEC73823.1]
  LDO72_00630 [WEC72632.1]
  LDO72_12705 [WEC71299.1]
  LDO72_13085 [WEC71366.1]
  LDO72_07085 [WEC73824.1]
  LDO72_00610 [WEC72628.1]
  LDO72_19085 (BcsA) [WEC72464.1]
GT4
  LDO72_03680 [WEC74339.1]
  LDO72_07090 [WEC73825.1]
  LDO72_00620 [WEC72630.1]
  LDO72_07175 [WEC74370.1]
  LDO72_07105 [WEC73828.1]
  LDO72_07170 [WEC73841.1]
  LDO72_00675 [WEC72640.1]
GT4+GT2+GT4
  LDO72_07155 [WEC73838.1]
GT5
  LDO72_01710 (GlgA) [WEC72832.1]
GT8
  LDO72_07390 [WEC73879.1]
  LDO72_00635 [WEC72633.1]
GT9
  LDO72_00625 (RfaQ) [WEC72631.1]
  LDO72_00650 (RfaF) [WEC72636.1]
  LDO72_00645 (RfaC) [WEC72635.1]
GT17
  LDO72_08045 [WEC73996.1]
GT19
  LDO72_15940 (LpxB) [WEC71898.1]
GT20
  LDO72_20015 [WEC74848.1]
  LDO72_08240 (OtsA) [WEC74032.1]
GT25
  LDO72_08130 [WEC74012.1]
GT26
  LDO72_18905 (RffM) [WEC72429.1]
GT28
  LDO72_16390 (MurG) [WEC71981.1]
GT30
  LDO72_00615 (WaaA) [WEC72629.1]
GT35
  LDO72_01785 (MalP) [WEC72846.1]
  LDO72_01715 (GlgP) [WEC72833.1]
  LDO72_21190 (MalP) [WEC74570.1]
GT51
  LDO72_01890 (MrcA) [WEC72867.1]
  LDO72_16090 (MrcB) [WEC71926.1]
  LDO72_05210 (PbpC) [WEC73480.1]
  LDO72_17700 (MtgA) [WEC72218.1]
GT56
  LDO72_18915 [WEC72431.1]
GT81
  LDO72_07905 [WEC73970.1]
GT83
  LDO72_22455 (ArnT) [WEC75149.1]
GT84+GH189+GH94
  LDO72_03045 [WEC73081.1]
GT101
  LDO72_10030 [WEC70815.1]
GT119
  LDO72_16395 (FtsW) [WEC71982.1]
  LDO72_14430 (MrdB) [WEC74441.1]
GT120
  LDO72_18910 (WzyE) [WEC72430.1]
GT121
  LDO72_03685 [WEC73203.1]
GT122
  LDO72_07075 [WEC73822.1]
GTnc
  LDO72_09810 [WEC70776.1]
CE4
  LDO72_15770 (PuuE) [WEC71871.1]
CE9
  LDO72_14285 (NagA) [WEC71593.1]
CE11
  LDO72_16360 (LpxC) [WEC71975.1]
CBM48+GH13
  LDO72_01695 (GlgB) [WEC72829.1]
  LDO72_10775 (GlgX) [WEC70954.1]
  LDO72_10765 (TreZ) [WEC70952.1]
  LDO72_01700 (GlgX) [WEC72830.1]
CBM50
  LDO72_04500 (NlpD) [WEC73359.1]
  LDO72_15235 (LysM) [WEC71768.1]
  LDO72_08445 (MepM) [WEC74071.1]
CBM50+CBM50
  LDO72_02625 (AmiB) [WEC73002.1]